(R)-pantothenate biosynthesis in Mycobacterium parascrofulaceum ATCC BAA-614

Class: Cofactor biosynthesis. Proteins placed by automatic annotation (unreviewed entries).

Sub-pathway: (R)-pantoate from 3-methyl-2-oxobutanoate
Step 1 of 2: 3-methyl-2-oxobutanoate hydroxymethyltransferase (EC 2.1.2.11). Genes: panB (HMPREF0591_1992, D5P748)
  (6R)-5,10-methylene-5,6,7,8-tetrahydrofolate + 3-methyl-2-oxobutanoate + H2O = 2-dehydropantoate + (6S)-5,6,7,8-tetrahydrofolate [RHEA:11824]
Step 2 of 2: 2-dehydropantoate 2-reductase (EC 1.1.1.169). Genes: panE (HMPREF0591_5813, D5PI19)
  (R)-pantoate + NADP(+) = 2-dehydropantoate + NADPH + H(+) [RHEA:16233]

Sub-pathway: beta-alanine from L-aspartate
Step 1 of 1: aspartate 1-decarboxylase (EC 4.1.1.11). Genes: panD (HMPREF0591_2532, D5P8N8)
  L-aspartate + H(+) = beta-alanine + CO2 [RHEA:19497]

Sub-pathway: (R)-pantothenate from (R)-pantoate and beta-alanine
Step 1 of 1: pantoate--beta-alanine ligase (AMP-forming) (EC 6.3.2.1). Genes: panC (HMPREF0591_2533, D5P8N9)
  (R)-pantoate + beta-alanine + ATP = (R)-pantothenate + AMP + diphosphate + H(+) [RHEA:10912]
